Phosphatidylglycerol biosynthesis in Blastomyces percursus

Class: Phospholipid metabolism. Proteins placed by automatic annotation (unreviewed entries).

Sub-pathway: phosphatidylglycerol from CDP-diacylglycerol
Step 1 of 2: CDP-diacylglycerol--glycerol-3-phosphate 1-phosphatidyltransferase (EC 2.7.8.5). Genes: ACJ73_05209 (A0A1J9Q5Q7)
  a CDP-1,2-diacyl-sn-glycerol + sn-glycerol 3-phosphate = a 1,2-diacyl-sn-glycero-3-phospho-(1'-sn-glycero-3'-phosphate) + CMP + H(+) [RHEA:12593]
